A KEGG organism pathway
Organism: Streptobacillus moniliformis (Prokaryotes > Bacteria > Fusobacteriota > Streptobacillus)
Genes are placed on KEGG's reference pathway by orthology. The organism may not use every step.
Only part of this genome's gene assignments is listed here.

Genes:
* Smon_0398: polyribonucleotide nucleotidyltransferase [K00962; EC 2.7.7.8]
* Smon_0984: crossover junction endodeoxyribonuclease RuvC [K01159; EC 3.1.21.10]
* Smon_0739: replicative DNA helicase [K02314; EC 5.6.2.3]
* Smon_0485: DNA primase [K02316; EC 2.7.7.101]
* Smon_1474: DNA polymerase III subunit alpha [K02337; EC 2.7.7.7]
* Smon_0578: DNA polymerase III subunit beta [K02338; EC 2.7.7.7]
* Smon_0366: DNA polymerase III subunit delta [K02340; EC 2.7.7.7]
* Smon_0637: DNA polymerase III subunit delta' [K02341; EC 2.7.7.7]
* Smon_0754: DNA polymerase III subunit epsilon [K02342; EC 2.7.7.7]
* Smon_0741: DNA polymerase III subunit gamma/tau [K02343; EC 2.7.7.7]
* Smon_1480: single-strand DNA-binding protein [K03111]
* Smon_0866: DNA topoisomerase type IA central domain protein [K03169; EC 5.6.2.1]
* Smon_1089: holliday junction DNA helicase RuvB [K03551; EC 5.6.2.4]
* Smon_1120: recombination protein RecA [K03553]
* Smon_1119: regulatory protein [K03565]
* Smon_0837: DNA repair protein RecO (recombination protein O) [K03584]
* Smon_0042: DNA replication and repair protein RecF [K03629]
* Smon_0354: DNA repair protein RecN (Recombination protein N) [K03631]
* Smon_1117: ATP-dependent DNA helicase RecG [K03655; EC 5.6.2.4]
* Smon_0964: ATP-dependent DNA helicase UvrD/PcrA/SRS2 [K03657; EC 5.6.2.4]
* Smon_0332: DNA polymerase III subunit alpha, Gram-positive type [K03763; EC 2.7.7.7]
* Smon_0371: primosomal protein N' (replication factor Y) (superfamily II helicase) [K04066; EC 5.6.2.4]
* Smon_0414: recombination protein RecR [K06187]

Name of this pathway: Homologous recombination - Streptobacillus moniliformis
KEGG pathway smf03440
Class: Genetic Information Processing > Replication and repair

Homologous recombination (HR) is essential for the accurate repair of DNA double-strand breaks (DSBs), potentially lethal lesions. HR takes place in the late S-G2 phase of the cell cycle and involves the generation of a single-stranded region of DNA, followed by strand invasion, formation of a Holliday junction, DNA synthesis using the intact strand as a template, branch migration and resolution. It is investigated that RecA/Rad51 family proteins play a central role. The breast cancer susceptibility protein Brca2 and the RecQ helicase BLM (Bloom syndrome mutated) are tumor suppressors that maintain genome integrity, at least in part, through HR.
